GDP-L-fucose biosynthesis via de novo pathway in Eudromia elegans

Class: Nucleotide-sugar biosynthesis. Proteins placed by automatic annotation (unreviewed entries).

Sub-pathway: GDP-L-fucose from GDP-alpha-D-mannose
Step 1 of 2: GDP-mannose 4,6-dehydratase (EC 4.2.1.47). Genes: Gmds (EUDELE_R03776, A0A7K7VFW4)
  GDP-alpha-D-mannose = GDP-4-dehydro-alpha-D-rhamnose + H2O [RHEA:23820]
Step 2 of 2: GDP-L-fucose synthase (EC 1.1.1.271). Genes: Tsta3 (EUDELE_R11255, A0A7K7VQ74)
  GDP-beta-L-fucose + NADP(+) = GDP-4-dehydro-alpha-D-rhamnose + NADPH + H(+) [RHEA:18885]
